Glycosylphosphatidylinositol-anchor biosynthesis in Ogataea parapolymorpha DL-1

Class: Glycolipid biosynthesis. Proteins placed by automatic annotation (unreviewed entries).

Other members. Genes: HPODL_01190 (W1Q8E3), HPODL_03163 (W1Q913), HPODL_01426 (W1Q941), HPODL_01920 (W1QAK0), HPODL_01787 (W1QBI4), HPODL_04074 (W1QBP9), HPODL_01258 (W1QBT7), HPODL_03835 (W1QE43), HPODL_03610 (W1QE70), HPODL_05192 (W1QEG3), HPODL_00983 (W1QI39), HPODL_04971 (W1QIU2), HPODL_00095 (W1QLC1), HPODL_00147 (W1QLD7)
